AGORA2 Sutterella wadsworthensis ERR1204055: CoA synthesis
Organism: Sutterella wadsworthensis ERR1204055
7 reactions and 3 genes.

reaction | equation | compartment | EC | gene rule | PMID
acyl-carrier protein synthase | apoprotein + CoA => acyl carrier protein + H+ + adenosine 3,5-bismonophosphate(4-) | cytosol | 2.7.8.7 | - | -
Pantothenate Kinase | ATP + (R)-Pantothenate => D-4-Phosphopantothenate + ADP + H+ | cytosol | 2.7.1.33 | - | -
Phosphopantothenate-Cysteine Ligase | D-4-Phosphopantothenate + ATP + L-cysteine => N-((R)-4-Phosphopantothenoyl)-L-cysteine + AMP + H+ + Diphosphate | cytosol | 6.3.2.-, 6.3.2.5 | ERR1204055.contigs.RAST.CDS.314 | -
Phosphopantothenoylcysteine Decarboxylase | N-((R)-4-Phosphopantothenoyl)-L-cysteine + H+ => CO2 + Pantetheine 4-phosphate | cytosol | 4.1.1.36 | ERR1204055.contigs.RAST.CDS.314 and ERR1204055.contigs.RAST.CDS.314 | -
Phosphopantetheine Adenylyltransferase (Ec 2.7.7.3) | ATP + H+ + Pantetheine 4-phosphate => Dephospho-CoA + Diphosphate | cytosol | - | ERR1204055.contigs.RAST.CDS.2120 | -
Dephospho Coenzyme A Kinase | ATP + Dephospho-CoA => ADP + CoA + H+ | cytosol | 2.7.1.24 | ERR1204055.contigs.RAST.CDS.803 | -
(R)-4-Phosphopantothenate:L-Cysteine Ligase Ec:6.3.2.5 | D-4-Phosphopantothenate + CTP + L-cysteine => N-((R)-4-Phosphopantothenoyl)-L-cysteine + CMP + H+ + Diphosphate | cytosol | 6.3.2.5 | ERR1204055.contigs.RAST.CDS.314 | -